A KEGG organism pathway
Organism: Oceanihabitans sp. IOP_32 (Prokaryotes > Bacteria > Bacteroidota > Oceanihabitans)
Projected from a reference pathway through KEGG orthologs, so not all of it need apply to this organism.
Only part of this genome's gene assignments is listed here.

## Reaction sequence 1
1. D-Glucose 1-phosphate => dTDP-glucose. dTTP + D-Glucose 1-phosphate <=> Diphosphate + dTDP-glucose (R02328, EC 2.7.7.24). Catalysed by glucose-1-phosphate thymidylyltransferase: FEZ18_06135, rfbA (FEZ18_06340).
2. dTDP-glucose => dTDP-4-oxo-6-deoxy-D-glucose. dTDP-glucose <=> dTDP-4-oxo-6-deoxy-D-glucose + H2O (R06513, EC 4.2.1.46). Catalysed by dTDP-glucose 4,6-dehydratase: FEZ18_06270, rfbB (FEZ18_06345).
3. dTDP-4-oxo-6-deoxy-D-glucose <=> dTDP-4-dehydro-beta-L-rhamnose (R06514, EC 5.1.3.13). Catalysed by dTDP-4-dehydrorhamnose 3,5-epimerase: rfbC (FEZ18_06335).
4. dTDP-4-dehydro-beta-L-rhamnose => dTDP-L-rhamnose. dTDP-L-rhamnose + NADP+ <=> dTDP-4-dehydro-beta-L-rhamnose + NADPH + H+ (R02777, EC 1.1.1.133). Catalysed by dTDP-4-dehydrorhamnose reductase: rfbD (FEZ18_06330).

## Further reactions
D-Glucose 1-phosphate <=> D-Glucose 6-phosphate (R08639, EC 5.4.2.2). Catalysed by phosphoglucomutase: FEZ18_02585.
D-Glucose => D-Glucose 6-phosphate. ATP + D-Glucose <=> ADP + D-Glucose 6-phosphate (R00299, EC 2.7.1.2). Catalysed by glucokinase: glk (FEZ18_01350).

This pathway is Streptomycin biosynthesis - Oceanihabitans sp. IOP_32.
KEGG pathway oci00521
Class: Metabolism > Biosynthesis of other secondary metabolites

Streptomycin is an aminocyclitol-aminoglycoside antibiotic produced by Streptomyces griseus. Streptomycin consists of aminocyclitol (streptidine), 6-deoxyhexose (streptose), and N-methyl-L-glucosamine moieties, which are formed by independent biosynthetic pathways. All of the moieties are derived from D-glucose. The streptidine moiety is synthesized via myo-inositol, which is then oxidized at C-1 and transaminated to give scyllo-inosamine. After phosphorylation, the compound is transamidinated by arginine. The same procedure is repeated at the C-3 position. The streptose moiety is made from D-glucose via a dTDP-glucose pathway. The exact biosynthetic route for the N-methyl-L-glucosamine moiety is unknown, though the biosynthetic gene cluster have been proposed.

## Modules complete in this genome
dTDP-L-Rha biosynthesis, Glc-1P => dTDP-L-Rha (M00793)
